Betalain biosynthesis in Serratia sp. AS12
Subsystem of Path2Models BMID000000141350, a genome-scale metabolic model of Serratia sp. AS12. It holds 4 reactions and 1 gene.
The model assigns no subsystems; reactions are grouped by the KEGG pathway of their KEGG reaction, so a group may be only a fragment of its pathway. Arrows are two-way because the pipeline did not curate directions.

1. R08835 (MNXR60962_i)
   H(+) + Miraxanthin-V + H2O <-> dopamine + Betalamic acid  (intracellular)
   KEGG R08835

2. R08827 (MNXR60956_i)
   H(+) + H2O + Dopaxanthin <-> Betalamic acid + L-dopa zwitterion  (intracellular)
   KEGG R08827

3. R08825 (MNXR60954_i)
   H(+) + H2O + Portulacaxanthin II <-> Betalamic acid + L-tyrosine zwitterion  (intracellular)
   KEGG R08825

4. 3,4-Dihydroxy-L-phenylalanine carboxy-lyase (MNXR159_i), EC 4.1.1.25, 4.1.1.28
   H(+) + L-dopa zwitterion <-> CO(2) + dopamine  (intracellular)
   Genes: MetaCyc_GH4I_3191_MONOMER
   KEGG R02080